Organism: Oropetium thomaeum
Source: MapMan bin assignment (PLAZA 5.0)

Genes assigned to this bin (5):
Ot_Chr1_gn31237, Ot_Chr4_g00483, Ot_Chr4_g08494, Ot_Chr7_gn37875, Ot_Chr9_g13768

MapMan bin: Carbohydrate metabolism > nucleotide sugar biosynthesis > UDP-D-glucuronic acid biosynthesis > UDP-D-glucose 6-dehydrogenase
Identifier: 3.13.3.1
Parent bin: Carbohydrate metabolism > nucleotide sugar biosynthesis > UDP-D-glucuronic acid biosynthesis
